7,8-dihydroneopterin triphosphate biosynthesis in Agrococcus pavilionensis RW1

Class: Cofactor biosynthesis. Proteins placed by automatic annotation (unreviewed entries).

Sub-pathway: 7,8-dihydroneopterin triphosphate from GTP
Step 1 of 1: GTP cyclohydrolase I (EC 3.5.4.16). Genes: folE (L332_05970, U1LPB2)
  GTP + H2O = 7,8-dihydroneopterin 3'-triphosphate + formate + H(+) [RHEA:17473]
